Valine Biosynthesis (PW404378)

Organism: Prevotella disiens FB035-09AN
Category: Metabolic
Propagated by homology from PW000812

Summary
The pathway of valine biosynthesis starts with pyruvic acid interacting with a hydrogen ion through a acetolactate synthase / acetohydroxybutanoate synthase or a acetohydroxybutanoate synthase / acetolactate synthase resulting in the release of carbon dioxide and (S)-2-acetolactate. The latter compound then interacts with a hydrogen ion through an NADPH driven acetohydroxy acid isomeroreductase resulting in the release of a NADP and an (R) 2,3-dihydroxy-3-methylvalerate. The latter compound is then dehydrated by a dihydroxy acid dehydratase resulting in the release of water and isovaleric acid. Isovaleric acid interacts with an L-glutamic acid through a Valine Transaminase resulting in a oxoglutaric acid and an L-valine. L-valine is then transported into the periplasmic space through a L-valine efflux transporter.

Proteins
D,D-heptose 1,7-bisphosphate phosphatase; 2-succinyl-5-enolpyruvyl-6-hydroxy-3-cyclohexene-1-carboxylate synthase; Pyruvate dehydrogenase

Genes in the diagram
HMPREF9296_1484, HMPREF9296_2621, gmhB, HMPREF9296_0813, ilvE, HMPREF9296_1217, HMPREF9296_1713

Compounds and other labels in the diagram
(R)-2,3-Dihydroxy-isovalerate; (S)-2-Acetolactate; Carbon dioxide; Hydrogen Ion; Isovaleric acid; L-Glutamic acid; L-Valine; NADP; NADPH; Oxoglutaric acid; Protein; Pyruvic acid; Water